A KEGG organism pathway
Organism: Bacillus smithii (Prokaryotes > Bacteria > Bacilli > Bacillus)
Genes are placed on KEGG's reference pathway by orthology. The organism may not use every step.

## Reactions
D-Fructose 6-phosphate => D-Fructose 1,6-bisphosphate. ATP + D-Fructose 6-phosphate <=> ADP + D-Fructose 1,6-bisphosphate (R00756, EC 2.7.1.11). Catalysed by 6-phosphofructokinase 1: BSM4216_2859.
D-Fructose 1,6-bisphosphate => D-Fructose 6-phosphate. D-Fructose 1,6-bisphosphate + H2O <=> D-Fructose 6-phosphate + Orthophosphate (R00762, EC 3.1.3.11). Catalysed by fructose-1,6-bisphosphatase II: BSM4216_3689.
D-Fructose 1,6-bisphosphate <=> D-Glyceraldehyde 3-phosphate. D-Fructose 1,6-bisphosphate <=> Glycerone phosphate + D-Glyceraldehyde 3-phosphate (R01068, EC 4.1.2.13). Catalysed by fructose-bisphosphate aldolase, class II: BSM4216_3693.
D-Glyceraldehyde 3-phosphate <=> Glycerone phosphate (R01015, EC 5.3.1.1). Catalysed by triosephosphate isomerase (TIM): BSM4216_0588.
D-Fructose 1-phosphate <=> Glycerone phosphate + D-Glyceraldehyde (R02568, EC 4.1.2.13). Catalysed by fructose-bisphosphate aldolase, class II: BSM4216_3693.
D-Fructose 1-phosphate => D-Fructose 1,6-bisphosphate. ATP + D-Fructose 1-phosphate <=> ADP + D-Fructose 1,6-bisphosphate (R13203, EC 2.7.1.56). Catalysed by 1-phosphofructokinase: BSM4216_0727.
D-Fructose => D-Fructose 1-phosphate. Protein N(pi)-phospho-L-histidine + D-Fructose <=> Protein histidine + D-Fructose 1-phosphate (R03232, EC 2.7.1.202). Catalysed by fructose PTS system EIIBC or EIIC component: BSM4216_0728.
L-Rhamnose <=> L-Rhamnulose (R02437, EC 5.3.1.14). Catalysed by L-rhamnose isomerase: BSM4216_0322.
L-Rhamnulose => L-Rhamnulose 1-phosphate. ATP + L-Rhamnulose <=> ADP + L-Rhamnulose 1-phosphate (R03014, EC 2.7.1.5). Catalysed by rhamnulokinase: BSM4216_0321.
L-Rhamnulose 1-phosphate => (S)-Lactaldehyde + Glycerone phosphate. L-Rhamnulose 1-phosphate <=> Glycerone phosphate + (S)-Lactaldehyde (R02263, EC 4.1.2.19). Catalysed by rhamnulose-1-phosphate aldolase: BSM4216_0323.
D-Sorbitol <=> D-Fructose. D-Sorbitol + NAD+ <=> D-Fructose + NADH + H+ (R00875, EC 1.1.1.14). Catalysed by L-iditol 2-dehydrogenase: BSM4216_0316, BSM4216_0318.
alpha-D-Glucose <=> D-Fructose (R00878, EC 5.3.1.5). Catalysed by xylose isomerase: BSM4216_2138.
D-Mannitol 1-phosphate <=> D-Fructose 6-phosphate. D-Mannitol 1-phosphate + NAD+ <=> D-Fructose 6-phosphate + NADH + H+ (R00758, EC 1.1.1.17). Catalysed by mannitol-1-phosphate 5-dehydrogenase: BSM4216_3340.
Mannitol => D-Mannitol 1-phosphate. Protein N(pi)-phospho-L-histidine + Mannitol <=> Protein histidine + D-Mannitol 1-phosphate (R02704, EC 2.7.1.197). Catalysed by mannitol PTS system EIIA component: BSM4216_3341; mannitol PTS system EIICBA or EIICB component: BSM4216_3343.

## Other genes on the map
BSM4216_3672: Ribose 5-phosphate isomerase

This pathway is Fructose and mannose metabolism - Bacillus smithii.
KEGG pathway bsm00051
Class: Metabolism > Carbohydrate metabolism
